Valine, leucine and isoleucine biosynthesis - Chloracidobacterium validum
KEGG pathway cvl00290
Organism: Chloracidobacterium validum (Prokaryotes > Bacteria > Acidobacteriota > Chloracidobacterium)
Genes are placed on KEGG's reference pathway by orthology. The organism may not use every step.
Class: Metabolism > Amino acid metabolism

Reactions:
* Pyruvate => (S)-2-Acetolactate. (S)-2-Acetolactate + CO2 <=> 2 Pyruvate (R00226, EC 2.2.1.6). Catalysed by acetolactate synthase I/II/III large subunit: J8C06_11405.
* 3-Methyl-2-oxobutanoic acid => L-Valine. L-Valine + 2-Oxoglutarate <=> 3-Methyl-2-oxobutanoic acid + L-Glutamate (R01214, EC 2.6.1.42). Catalysed by branched-chain amino acid aminotransferase: J8C06_02435, J8C06_09740.
* 2-Oxobutanoate => (S)-2-Aceto-2-hydroxybutanoate. Pyruvate + 2-Oxobutanoate <=> (S)-2-Aceto-2-hydroxybutanoate + CO2 (R08648, EC 2.2.1.6). Catalysed by acetolactate synthase I/II/III large subunit: J8C06_11405.
* (S)-3-Methyl-2-oxopentanoic acid => L-Isoleucine. L-Isoleucine + 2-Oxoglutarate <=> (S)-3-Methyl-2-oxopentanoic acid + L-Glutamate (R02199, EC 2.6.1.42). Catalysed by branched-chain amino acid aminotransferase: J8C06_02435, J8C06_09740.
* L-Threonine => 2-Oxobutanoate. L-Threonine <=> 2-Oxobutanoate + Ammonia (R00996, EC 4.3.1.19). Catalysed by threonine dehydratase: J8C06_14850.
* 3-Methyl-2-oxobutanoic acid <=> L-Valine. L-Valine + Pyruvate <=> 3-Methyl-2-oxobutanoic acid + L-Alanine (R01215, EC 2.6.1.66). Catalysed by alanine-synthesizing transaminase: J8C06_03730.
* L-Leucine <=> 4-Methyl-2-oxopentanoate. L-Leucine + 2-Oxoglutarate <=> 4-Methyl-2-oxopentanoate + L-Glutamate (R01090, EC 2.6.1.42). Catalysed by branched-chain amino acid aminotransferase: J8C06_02435, J8C06_09740.
